Lipoprotein biosynthesis (diacylglyceryl transfer) in Actinomadura bangladeshensis

Class: Protein modification. Proteins placed by automatic annotation (unreviewed entries).

Member: phosphatidylglycerol--prolipoprotein diacylglyceryl transferase (EC 2.5.1.145). Genes: lgt (E1284_39260, A0A4R4N207)
  L-cysteinyl-[prolipoprotein] + a 1,2-diacyl-sn-glycero-3-phospho-(1'-sn-glycerol) = an S-1,2-diacyl-sn-glyceryl-L-cysteinyl-[prolipoprotein] + sn-glycerol 1-phosphate + H(+) [RHEA:56712]
